Pathway: axitinib pharmacokinetics pathway
Species: Chinchilla lanigera
Database: Rat Genome Database Pathway Ontology annotations
Description: The pathway of processing - absorption, distribution, metabolism or elimination - of axitinib, a receptor tyrosine kinase inhibitor used in the treatment of renal cell carcinoma and other tumors. Axitinib is a selective second generation inhibitor of vascular endothelial growth factor receptors 1, 2 and 3. Genetic variations can result in changes in the availability of the drug.
Identifier: PW:0001124
Parent terms: is a axitinib drug pathway
Evidence codes: ISO sequence orthology

Genes annotated directly (2):
- Abcb1 (ATP binding cassette subfamily B member 1): ISO PMID:22170007
- LOC102010322 (cytochrome P450 1A2): ISO PMID:22170007
